Organism: Aspergillus fumigatus Af293. Proteins placed by automatic annotation (unreviewed entries).

Sub-pathway: L-kynurenine from L-tryptophan
Step 2 of 2: arylformamidase (EC 3.5.1.9). Genes: AFUA_1G09960 (Q4WTA7)
  N-formyl-L-kynurenine + H2O = L-kynurenine + formate + H(+) [RHEA:13009]

Pathway: L-tryptophan degradation via kynurenine pathway (amino-acid degradation) in Aspergillus fumigatus Af293.
